Peptidoglycan biosynthesis in Corynebacterium alimapuense

Class: Cell wall biogenesis. Proteins placed by automatic annotation (unreviewed entries).

Member: D-alanine--D-alanine ligase (EC 6.3.2.4). Genes: ddl (C5L39_07340, A0A3M8K523)
  2 D-alanine + ATP = D-alanyl-D-alanine + ADP + phosphate + H(+) [RHEA:11224]
Member: UDP-N-acetylmuramate dehydrogenase (EC 1.3.1.98). Genes: murB (C5L39_06725, A0A3M8K8W1)
  UDP-N-acetyl-alpha-D-muramate + NADP(+) = UDP-N-acetyl-3-O-(1-carboxyvinyl)-alpha-D-glucosamine + NADPH + H(+) [RHEA:12248]
Member: glutamate racemase (EC 5.1.1.3). Genes: murI (C5L39_05015, A0A3M8KA73)
  L-glutamate = D-glutamate [RHEA:12813]
Member: UDP-N-acetylmuramoyl-L-alanine--D-glutamate ligase (EC 6.3.2.9). Genes: murD (C5L39_03810, A0A3M8KAJ9)
  UDP-N-acetyl-alpha-D-muramoyl-L-alanine + D-glutamate + ATP = UDP-N-acetyl-alpha-D-muramoyl-L-alanyl-D-glutamate + ADP + phosphate + H(+) [RHEA:16429]
Member: UDP-N-acetylglucosamine 1-carboxyvinyltransferase (EC 2.5.1.7). Genes: murA (C5L39_00005, A0A3M8KBP7)
  phosphoenolpyruvate + UDP-N-acetyl-alpha-D-glucosamine = UDP-N-acetyl-3-O-(1-carboxyvinyl)-alpha-D-glucosamine + phosphate [RHEA:18681]
Member: UDP-N-acetylmuramate--L-alanine ligase (EC 6.3.2.8). Genes: murC (C5L39_03795, A0A3M8K8N2)
  UDP-N-acetyl-alpha-D-muramate + L-alanine + ATP = UDP-N-acetyl-alpha-D-muramoyl-L-alanine + ADP + phosphate + H(+) [RHEA:23372]
Member: UDP-N-acetylmuramoyl-L-alanyl-D-glutamate--2,6-diaminopimelate ligase (EC 6.3.2.13). Genes: murE (C5L39_03825, A0A3M8K8F0)
  UDP-N-acetyl-alpha-D-muramoyl-L-alanyl-D-glutamate + meso-2,6-diaminopimelate + ATP = UDP-N-acetyl-alpha-D-muramoyl-L-alanyl-gamma-D-glutamyl-meso-2,6-diaminopimelate + ADP + phosphate + H(+) [RHEA:23676]
Member: peptidoglycan glycosyltransferase (EC 2.4.99.28). Genes: C5L39_03805 (A0A3M8K9D7)
  [GlcNAc-(1->4)-Mur2Ac(oyl-L-Ala-gamma-D-Glu-L-Lys-D-Ala-D-Ala)](n)-di-trans,octa-cis-undecaprenyl diphosphate + beta-D-GlcNAc-(1->4)-Mur2Ac(oyl-L-Ala-gamma-D-Glu-L-Lys-D-Ala-D-Ala)-di-trans,octa-cis-undecaprenyl diphosphate = [GlcNAc-(1->4)-Mur2Ac(oyl-L-Ala-gamma-D-Glu-L-Lys-D-Ala-D-Ala)](n+1)-di-trans,octa-cis-undecaprenyl diphosphate + di-trans,octa-cis-undecaprenyl diphosphate + H(+) [RHEA:23708]
Member: UDP-N-acetylmuramoyl-tripeptide--D-alanyl-D-alanine ligase (EC 6.3.2.10). Genes: murF (C5L39_03820, A0A3M8K8I4)
  D-alanyl-D-alanine + UDP-N-acetyl-alpha-D-muramoyl-L-alanyl-gamma-D-glutamyl-meso-2,6-diaminopimelate + ATP = UDP-N-acetyl-alpha-D-muramoyl-L-alanyl-gamma-D-glutamyl-meso-2,6-diaminopimeloyl-D-alanyl-D-alanine + ADP + phosphate + H(+) [RHEA:28374]
Member: phospho-N-acetylmuramoyl-pentapeptide-transferase (EC 2.7.8.13). Genes: mraY (C5L39_03815, A0A3M8K9C6)
  UDP-N-acetyl-alpha-D-muramoyl-L-alanyl-gamma-D-glutamyl-meso-2,6-diaminopimeloyl-D-alanyl-D-alanine + di-trans,octa-cis-undecaprenyl phosphate = di-trans,octa-cis-undecaprenyl diphospho-N-acetyl-alpha-D-muramoyl-L-alanyl-D-glutamyl-meso-2,6-diaminopimeloyl-D-alanyl-D-alanine + UMP [RHEA:28386]
Member: undecaprenyldiphospho-muramoylpentapeptide beta-N-acetylglucosaminyltransferase (EC 2.4.1.227). Genes: murG (C5L39_03800, A0A3M8K8C6)
  di-trans,octa-cis-undecaprenyl diphospho-N-acetyl-alpha-D-muramoyl-L-alanyl-D-glutamyl-meso-2,6-diaminopimeloyl-D-alanyl-D-alanine + UDP-N-acetyl-alpha-D-glucosamine = di-trans,octa-cis-undecaprenyl diphospho-[N-acetyl-alpha-D-glucosaminyl-(1->4)]-N-acetyl-alpha-D-muramoyl-L-alanyl-D-glutamyl-meso-2,6-diaminopimeloyl-D-alanyl-D-alanine + UDP + H(+) [RHEA:31227]
Member: lipid II isoglutaminyl synthase (glutamine-hydrolyzing) (EC 6.3.5.13); glutaminase (EC 3.5.1.2). Genes: gatD (C5L39_10410, A0A3M8K4Y1)
  beta-D-GlcNAc-(1->4)-Mur2Ac(oyl-L-Ala-gamma-D-Glu-L-Lys-D-Ala-D-Ala)-di-trans,octa-cis-undecaprenyl diphosphate + L-glutamine + ATP + H2O = beta-D-GlcNAc-(1->4)-Mur2Ac(oyl-L-Ala-D-isoglutaminyl-L-Lys-D-Ala-D-Ala)-di-trans,octa-cis-undecaprenyl diphosphate + L-glutamate + ADP + phosphate + H(+) [RHEA:57928]
  L-glutamine + H2O = L-glutamate + NH4(+) [RHEA:15889]
Member: lipid II isoglutaminyl synthase (glutamine-hydrolyzing) (EC 6.3.5.13). Genes: murT (C5L39_10415, A0A3M8K4U7)
  beta-D-GlcNAc-(1->4)-Mur2Ac(oyl-L-Ala-gamma-D-Glu-L-Lys-D-Ala-D-Ala)-di-trans,octa-cis-undecaprenyl diphosphate + L-glutamine + ATP + H2O = beta-D-GlcNAc-(1->4)-Mur2Ac(oyl-L-Ala-D-isoglutaminyl-L-Lys-D-Ala-D-Ala)-di-trans,octa-cis-undecaprenyl diphosphate + L-glutamate + ADP + phosphate + H(+) [RHEA:57928]
  beta-D-GlcNAc-(1->4)-Mur2Ac(oyl-L-Ala-gamma-D-O-P-Glu-L-Lys-D-Ala-D-Ala)-di-trans,octa-cis-undecaprenyl diphosphate + NH4(+) = beta-D-GlcNAc-(1->4)-Mur2Ac(oyl-L-Ala-D-isoglutaminyl-L-Lys-D-Ala-D-Ala)-di-trans,octa-cis-undecaprenyl diphosphate + phosphate + H(+) [RHEA:57932]
  beta-D-GlcNAc-(1->4)-Mur2Ac(oyl-L-Ala-gamma-D-Glu-L-Lys-D-Ala-D-Ala)-di-trans,octa-cis-undecaprenyl diphosphate + ATP = beta-D-GlcNAc-(1->4)-Mur2Ac(oyl-L-Ala-gamma-D-O-P-Glu-L-Lys-D-Ala-D-Ala)-di-trans,octa-cis-undecaprenyl diphosphate + ADP [RHEA:59488]
Other members. Genes: C5L39_06190 (A0A3M8K6P6), C5L39_04930 (A0A3M8K941)
